Pathway: Glyoxylate and dicarboxylate metabolism - Aerococcus mictus
KEGG pathway amit00630
Organism: Aerococcus mictus (Prokaryotes > Bacteria > Bacilli > Aerococcus)
The steps and any description are KEGG's general ones. This genome's genes are matched to them by orthology.
Only part of this genome's gene assignments is listed here.
Class: Metabolism > Carbohydrate metabolism

## Reactions
  Acetyl-CoA => Acetoacetyl-CoA. 2 Acetyl-CoA <=> CoA + Acetoacetyl-CoA (R00238, EC 2.3.1.9). Catalysed by acetyl-CoA C-acetyltransferase: DBT49_0004860.
  Glycine => L-Serine. 5,10-Methylenetetrahydrofolate + Glycine + H2O <=> Tetrahydrofolate + L-Serine (R00945, EC 2.1.2.1). Catalysed by glycine hydroxymethyltransferase: glyA (DBT49_0004415).
  Glycine => Ammonia. Glycine + Tetrahydrofolate + NAD+ <=> 5,10-Methylenetetrahydrofolate + Ammonia + CO2 + NADH + H+ (R01221, EC 1.4.1.27). Catalysed by dihydrolipoyl dehydrogenase: lpdA (DBT49_0002560), DBT49_0002925, lpdA (DBT49_0009695); glycine cleavage system H protein: DBT49_0005965.
  L-Glutamate => L-Glutamine. ATP + L-Glutamate + Ammonia <=> ADP + Orthophosphate + L-Glutamine (R00253, EC 6.3.1.2). Catalysed by glutamine synthetase: glnA (DBT49_0002125).
  4-Hydroxy-2-oxoglutarate <=> Pyruvate + Glyoxylate (R00470, EC 4.1.3.42). Catalysed by 2-dehydro-3-deoxyphosphogluconate aldolase / (4S)-4-hydroxy-2-oxoglutarate aldolase: eda (DBT49_0001255), eda (DBT49_0008820).
  Ethylene glycol <=> Glycolaldehyde. Ethylene glycol + NAD+ <=> Glycolaldehyde + NADH + H+ (R01781, EC 1.1.1.77). Catalysed by lactaldehyde reductase: fucO (DBT49_0000180).
